Organism: Nocardioides cavernaquae. Proteins placed by automatic annotation (unreviewed entries).

Sub-pathway: D-glyceraldehyde 3-phosphate and glycerone phosphate from D-glucose
Step 2 of 4: glucose-6-phosphate isomerase (EC 5.3.1.9). Genes: pgi (D4739_13505, A0A3A5HHH5)
  alpha-D-glucose 6-phosphate = beta-D-fructose 6-phosphate [RHEA:11816]
Step 4 of 4: fructose-bisphosphate aldolase (EC 4.1.2.13). Genes: D4739_04235 (A0A3A5H7X5)
  beta-D-fructose 1,6-bisphosphate = D-glyceraldehyde 3-phosphate + dihydroxyacetone phosphate [RHEA:14729]

Sub-pathway: D-glyceraldehyde 3-phosphate from glycerone phosphate
Step 1 of 1: triose-phosphate isomerase (EC 5.3.1.1). Genes: tpiA (D4739_13485, A0A3A5H923)
  D-glyceraldehyde 3-phosphate = dihydroxyacetone phosphate [RHEA:18585]

Sub-pathway: pyruvate from D-glyceraldehyde 3-phosphate
Step 2 of 5: phosphoglycerate kinase (EC 2.7.2.3). Genes: pgk (D4739_09365, A0A3A5H6U5), pgk (D4739_13480, A0A3A5H9T5)
  (2R)-3-phosphoglycerate + ATP = (2R)-3-phospho-glyceroyl phosphate + ADP [RHEA:14801]
Step 3 of 5: phosphoglycerate mutase (2,3-diphosphoglycerate-dependent) (EC 5.4.2.11); phosphoglycerate mutase (2,3-diphosphoglycerate-independent) (EC 5.4.2.12). Genes: gpmA (D4739_08730, A0A3A5H8W0)
  (2R)-2-phosphoglycerate = (2R)-3-phosphoglycerate [RHEA:15901]
Step 4 of 5: phosphopyruvate hydratase (EC 4.2.1.11). Genes: eno (D4739_03075, A0A3A5H3E4)
  (2R)-2-phosphoglycerate = phosphoenolpyruvate + H2O [RHEA:10164]
Step 5 of 5: pyruvate kinase (EC 2.7.1.40). Genes: pyk (D4739_12775, A0A3A5H9E1)
  pyruvate + ATP = phosphoenolpyruvate + ADP + H(+) [RHEA:18157]

Not placed at a step:
Other members. Genes: D4739_09395 (A0A3A5H6Y5)

Pathway: glycolysis (carbohydrate degradation) in Nocardioides cavernaquae.
